L-leucine biosynthesis in Neobacillus cucumis

Class: Amino-acid biosynthesis. Proteins placed by automatic annotation (unreviewed entries).

Sub-pathway: L-leucine from 3-methyl-2-oxobutanoate
Step 1 of 4: 2-isopropylmalate synthase (EC 2.3.3.13). Genes: leuA (CVD27_22990, A0A2N5H8G2), leuA (CVD27_16495, A0A2N5HCK0)
  3-methyl-2-oxobutanoate + acetyl-CoA + H2O = (2S)-2-isopropylmalate + CoA + H(+) [RHEA:21524]
Step 2 of 4: 3-isopropylmalate dehydratase (EC 4.2.1.33). Genes: leuD (CVD27_15930, A0A2N5HCA2), leuC (CVD27_15925, A0A2N5HCB5), leuC (CVD27_16485, A0A2N5HCK8), leuD (CVD27_16480, A0A2N5HCM0)
  (2R,3S)-3-isopropylmalate = (2S)-2-isopropylmalate [RHEA:32287]
Step 3 of 4: 3-isopropylmalate dehydrogenase (EC 1.1.1.85). Genes: leuB (CVD27_16490, A0A2N5HCL2)
  (2R,3S)-3-isopropylmalate + NAD(+) = 4-methyl-2-oxopentanoate + CO2 + NADH [RHEA:32271]
Step 4 of 4: branched-chain-amino-acid transaminase (EC 2.6.1.42). Genes: CVD27_08975 (A0A2N5HJY6)
  L-isoleucine + 2-oxoglutarate = (S)-3-methyl-2-oxopentanoate + L-glutamate [RHEA:24801]
  L-valine + 2-oxoglutarate = 3-methyl-2-oxobutanoate + L-glutamate [RHEA:24813]
  L-leucine + 2-oxoglutarate = 4-methyl-2-oxopentanoate + L-glutamate [RHEA:18321]
